Phospholipid metabolism in Nitratifractor salsuginis DSM 16511

Class: Lipid metabolism. Proteins placed by automatic annotation (unreviewed entries).

Member: acyl phosphate:glycerol-3-phosphate acyltransferase (EC 2.3.1.275). Genes: plsY (Nitsa_1906, E6X2E5)
  an acyl phosphate + sn-glycerol 3-phosphate = a 1-acyl-sn-glycero-3-phosphate + phosphate [RHEA:34075]
Member: phosphate acyltransferase (EC 2.3.1.274). Genes: plsX (Nitsa_0303, E6WZJ4)
  a fatty acyl-[ACP] + phosphate = an acyl phosphate + holo-[ACP] [RHEA:42292]
